# Purine metabolism - Oceanobacillus oncorhynchi
KEGG pathway oon00230
Organism: Oceanobacillus oncorhynchi (Prokaryotes > Bacteria > Bacilli > Oceanobacillus)
Derived from the reference map by orthology, which does not show that the pathway is active here.
Class: Metabolism > Nucleotide metabolism

[De novo purine biosynthesis, PRPP + glutamine => IMP (module M00048, complete in this genome)]
Step 1: 5-Phospho-alpha-D-ribose 1-diphosphate + L-Glutamine => 5-Phosphoribosylamine. 5-Phosphoribosylamine + Diphosphate + L-Glutamate <=> L-Glutamine + 5-Phospho-alpha-D-ribose 1-diphosphate + H2O (R01072, EC 2.4.2.14). Catalysed by amidophosphoribosyltransferase: purF (NP440_08090).
Step 2: 5-Phosphoribosylamine => 5'-Phosphoribosylglycinamide. ATP + 5-Phosphoribosylamine + Glycine <=> ADP + Orthophosphate + 5'-Phosphoribosylglycinamide (R04144, EC 6.3.4.13). Catalysed by phosphoribosylamine---glycine ligase: purD (NP440_08110).
Step 3: 5'-Phosphoribosylglycinamide => 5'-Phosphoribosyl-N-formylglycinamide. 10-Formyltetrahydrofolate + 5'-Phosphoribosylglycinamide <=> Tetrahydrofolate + 5'-Phosphoribosyl-N-formylglycinamide (R04325, EC 2.1.2.2). Catalysed by phosphoribosylglycinamide formyltransferase 1: purN (NP440_08100).
Step 4: 5'-Phosphoribosyl-N-formylglycinamide => 2-(Formamido)-N1-(5'-phosphoribosyl)acetamidine. ATP + 5'-Phosphoribosyl-N-formylglycinamide + L-Glutamine + H2O <=> ADP + Orthophosphate + 2-(Formamido)-N1-(5'-phosphoribosyl)acetamidine + L-Glutamate (R04463, EC 6.3.5.3). Catalysed by phosphoribosylformylglycinamidine synthase subunit PurS: purS (NP440_08075); phosphoribosylformylglycinamidine synthase subunit PurQ / glutaminase: purQ (NP440_08080); phosphoribosylformylglycinamidine synthase subunit PurL: purL (NP440_08085).
Step 5: 2-(Formamido)-N1-(5'-phosphoribosyl)acetamidine => Aminoimidazole ribotide. ATP + 2-(Formamido)-N1-(5'-phosphoribosyl)acetamidine <=> ADP + Orthophosphate + Aminoimidazole ribotide (R04208, EC 6.3.3.1). Catalysed by phosphoribosylformylglycinamidine cyclo-ligase: purM (NP440_08095).
Step 6: Aminoimidazole ribotide => 5-Carboxyamino-1-(5-phospho-D-ribosyl)imidazole. ATP + Aminoimidazole ribotide + HCO3- <=> ADP + Orthophosphate + 5-Carboxyamino-1-(5-phospho-D-ribosyl)imidazole (R07404, EC 6.3.4.18). Catalysed by 5-(carboxyamino)imidazole ribonucleotide synthase: purK (NP440_08060).
Step 7: 5-Carboxyamino-1-(5-phospho-D-ribosyl)imidazole <=> 1-(5-Phospho-D-ribosyl)-5-amino-4-imidazolecarboxylate (R07405, EC 5.4.99.18). Catalysed by 5-(carboxyamino)imidazole ribonucleotide mutase: purE (NP440_08055).
Step 8: 1-(5-Phospho-D-ribosyl)-5-amino-4-imidazolecarboxylate <=> 1-(5'-Phosphoribosyl)-5-amino-4-(N-succinocarboxamide)-imidazole. ATP + 1-(5-Phospho-D-ribosyl)-5-amino-4-imidazolecarboxylate + L-Aspartate <=> ADP + Orthophosphate + 1-(5'-Phosphoribosyl)-5-amino-4-(N-succinocarboxamide)-imidazole (R04591, EC 6.3.2.6). Catalysed by phosphoribosylaminoimidazole-succinocarboxamide synthase: NP440_08070.
Step 9: 1-(5'-Phosphoribosyl)-5-amino-4-(N-succinocarboxamide)-imidazole <=> 1-(5'-Phosphoribosyl)-5-amino-4-imidazolecarboxamide. 1-(5'-Phosphoribosyl)-5-amino-4-(N-succinocarboxamide)-imidazole <=> Fumarate + 1-(5'-Phosphoribosyl)-5-amino-4-imidazolecarboxamide (R04559, EC 4.3.2.2). Catalysed by adenylosuccinate lyase: purB (NP440_08065), purB (NP440_20410).
Step 10: 1-(5'-Phosphoribosyl)-5-amino-4-imidazolecarboxamide => 1-(5'-Phosphoribosyl)-5-formamido-4-imidazolecarboxamide. 10-Formyltetrahydrofolate + 1-(5'-Phosphoribosyl)-5-amino-4-imidazolecarboxamide <=> Tetrahydrofolate + 1-(5'-Phosphoribosyl)-5-formamido-4-imidazolecarboxamide (R04560, EC 2.1.2.3). Catalysed by phosphoribosylaminoimidazolecarboxamide formyltransferase / IMP cyclohydrolase: purH (NP440_08105).
Step 11: 1-(5'-Phosphoribosyl)-5-formamido-4-imidazolecarboxamide <=> IMP. IMP + H2O <=> 1-(5'-Phosphoribosyl)-5-formamido-4-imidazolecarboxamide (R01127, EC 3.5.4.10). Catalysed by phosphoribosylaminoimidazolecarboxamide formyltransferase / IMP cyclohydrolase: purH.

[Guanine ribonucleotide biosynthesis, IMP => GDP,GTP (module M00050, complete in this genome)]
Step 1: IMP => Xanthosine 5'-phosphate. IMP + NAD+ + H2O <=> Xanthosine 5'-phosphate + NADH + H+ (R01130, EC 1.1.1.205). Catalysed by IMP dehydrogenase: guaB (NP440_00045).
Step 2: Xanthosine 5'-phosphate => GMP. ATP + Xanthosine 5'-phosphate + Ammonia <=> AMP + Diphosphate + GMP (R01230, EC 6.3.5.2). Catalysed by GMP synthase (glutamine-hydrolysing): guaA (NP440_06675). Alternatively: ATP + Xanthosine 5'-phosphate + L-Glutamine + H2O <=> AMP + Diphosphate + GMP + L-Glutamate (R01231, EC 6.3.5.2). Catalysed by GMP synthase (glutamine-hydrolysing): guaA.
Step 3: GMP <=> GDP. ATP + GMP <=> ADP + GDP (R00332, EC 2.7.4.8). Catalysed by guanylate kinase: gmk (NP440_15105).
Step 4: GDP <=> GTP. ATP + GDP <=> ADP + GTP (R00330, EC 2.7.4.6). Catalysed by nucleoside-diphosphate kinase: ndk (NP440_12085).

[Adenine ribonucleotide biosynthesis, IMP => ADP,ATP (module M00049, complete in this genome)]
Step 1: IMP => N6-(1,2-Dicarboxyethyl)-AMP. GTP + IMP + L-Aspartate <=> GDP + Orthophosphate + N6-(1,2-Dicarboxyethyl)-AMP (R01135, EC 6.3.4.4). Catalysed by adenylosuccinate synthase: NP440_22205.
Step 2: N6-(1,2-Dicarboxyethyl)-AMP => AMP. N6-(1,2-Dicarboxyethyl)-AMP <=> Fumarate + AMP (R01083, EC 4.3.2.2). Catalysed by adenylosuccinate lyase: purB.
Step 3: AMP <=> ADP. ATP + AMP <=> 2 ADP (R00127, EC 2.7.4.3). Catalysed by adenylate kinase: NP440_00810.
Step 4: ADP <=> ATP. ATP + NDP <=> ADP + Nucleoside triphosphate (R00331, EC 2.7.4.6). Catalysed by nucleoside-diphosphate kinase: ndk.

[Deoxyribonucleotide biosynthesis, ADP/GDP/CDP/UDP => dATP/dGTP/dCTP/dUTP (module M00053, complete in this genome)]
Step 1: ADP => dADP. dADP + Thioredoxin disulfide + H2O <=> Thioredoxin + ADP (R02017, EC 1.17.4.1). Catalysed by ribonucleoside-diphosphate reductase alpha chain: NP440_20750; ribonucleoside-diphosphate reductase beta chain: NP440_20740.
Step 2: dADP <=> dATP. ATP + dADP <=> ADP + dATP (R01137, EC 2.7.4.6). Catalysed by nucleoside-diphosphate kinase: ndk.
Step 3: New starting compound: GDP => dGDP. dGDP + Thioredoxin disulfide + H2O <=> GDP + Thioredoxin (R02019, EC 1.17.4.1). Catalysed by ribonucleoside-diphosphate reductase alpha chain: NP440_20750; ribonucleoside-diphosphate reductase beta chain: NP440_20740.
Step 4: dGDP <=> dGTP. ATP + dGDP <=> ADP + dGTP (R01857, EC 2.7.4.6). Catalysed by nucleoside-diphosphate kinase: ndk.
Step 5: New starting compound: CDP => dCDP. dCDP + Thioredoxin disulfide + H2O <=> Thioredoxin + CDP (R02024, EC 1.17.4.1). Catalysed by ribonucleoside-diphosphate reductase alpha chain: NP440_20750; ribonucleoside-diphosphate reductase beta chain: NP440_20740.
Step 6: dCDP => dCTP. ATP + dCDP <=> ADP + dCTP (R02326, EC 2.7.4.6). Catalysed by nucleoside-diphosphate kinase: ndk.
Step 7: New starting compound: UDP => dUDP. dUDP + Thioredoxin disulfide + H2O <=> Thioredoxin + UDP (R02018, EC 1.17.4.1). Catalysed by ribonucleoside-diphosphate reductase alpha chain: NP440_20750; ribonucleoside-diphosphate reductase beta chain: NP440_20740.
Step 8: dUDP => dUTP. ATP + dUDP <=> ADP + dUTP (R02331, EC 2.7.4.6). Catalysed by nucleoside-diphosphate kinase: ndk.

[Guanine ribonucleotide degradation, GMP => Urate (module M00959, partly present)]
Step 1: GMP => Guanosine. Reaction R01227. No gene is listed for this step.
Step 2: Guanosine <=> Guanine. Guanosine + Orthophosphate <=> Guanine + alpha-D-Ribose 1-phosphate (R02147, EC 2.4.2.1). Catalysed by purine-nucleoside phosphorylase: NP440_18515; purine-nucleoside phosphorylase: deoD (NP440_16720); purine-nucleoside/S-methyl-5'-thioadenosine phosphorylase / adenosine deaminase: pgeF (NP440_15240).
Step 3: Guanine => Xanthine. Guanine + H2O <=> Xanthine + Ammonia (R01676, EC 3.5.4.3). Catalysed by guanine deaminase: NP440_01845.
Step 4: Xanthine => Urate. Reaction R02103 or R02107. No gene is listed for this step.

[Further reactions]
- Adenosine => Inosine. Adenosine + H2O <=> Inosine + Ammonia (R01560, EC 3.5.4.4). Catalysed by purine-nucleoside/S-methyl-5'-thioadenosine phosphorylase / adenosine deaminase: pgeF.
- Inosine <=> Hypoxanthine. Inosine + Orthophosphate <=> Hypoxanthine + alpha-D-Ribose 1-phosphate (R01863, EC 2.4.2.1). Catalysed by purine-nucleoside phosphorylase: NP440_18515; purine-nucleoside phosphorylase: deoD; purine-nucleoside/S-methyl-5'-thioadenosine phosphorylase / adenosine deaminase: pgeF.
- D-Ribose 5-phosphate => 5-Phospho-alpha-D-ribose 1-diphosphate. ATP + D-Ribose 5-phosphate <=> AMP + 5-Phospho-alpha-D-ribose 1-diphosphate (R01049, EC 2.7.6.1). Catalysed by ribose-phosphate pyrophosphokinase: NP440_19080, NP440_00305.
- 1-(5'-Phosphoribosyl)-5-amino-4-imidazolecarboxamide <=> 5-Amino-4-imidazolecarboxyamide. 1-(5'-Phosphoribosyl)-5-amino-4-imidazolecarboxamide + Diphosphate <=> 5-Amino-4-imidazolecarboxyamide + 5-Phospho-alpha-D-ribose 1-diphosphate (R04378, EC 2.4.2.7). Catalysed by adenine phosphoribosyltransferase: NP440_12670.
- Adenine => Hypoxanthine. Adenine + H2O <=> Hypoxanthine + Ammonia (R01244, EC 3.5.4.2). Catalysed by adenine deaminase: NP440_08150.
- Hypoxanthine => IMP. IMP + Diphosphate <=> Hypoxanthine + 5-Phospho-alpha-D-ribose 1-diphosphate (R01132, EC 2.4.2.8). Catalysed by hypoxanthine phosphoribosyltransferase: hpt (NP440_00395).
- Adenine <=> Deoxyadenosine. Deoxyadenosine + Orthophosphate <=> Adenine + 2-Deoxy-D-ribose 1-phosphate (R02557, EC 2.4.2.1). Catalysed by purine-nucleoside phosphorylase: NP440_18515; purine-nucleoside phosphorylase: deoD.
- dAMP <=> dADP. ATP + dAMP <=> ADP + dADP (R01547, EC 2.7.4.3). Catalysed by adenylate kinase: NP440_00810.
- Deoxyinosine <=> Hypoxanthine. Deoxyinosine + Orthophosphate <=> Hypoxanthine + 2-Deoxy-D-ribose 1-phosphate (R02748, EC 2.4.2.1). Catalysed by purine-nucleoside phosphorylase: NP440_18515; purine-nucleoside phosphorylase: deoD.
- AMP <=> Adenine. AMP + Diphosphate <=> Adenine + 5-Phospho-alpha-D-ribose 1-diphosphate (R00190, EC 2.4.2.7). Catalysed by adenine phosphoribosyltransferase: NP440_12670.
- Adenosine <=> Adenine. Adenosine + Orthophosphate <=> Adenine + alpha-D-Ribose 1-phosphate (R01561, EC 2.4.2.1). Catalysed by purine-nucleoside phosphorylase: NP440_18515; purine-nucleoside phosphorylase: deoD; purine-nucleoside/S-methyl-5'-thioadenosine phosphorylase / adenosine deaminase: pgeF.
- Xanthine => Xanthosine 5'-phosphate. Xanthosine 5'-phosphate + Diphosphate <=> Xanthine + 5-Phospho-alpha-D-ribose 1-diphosphate (R02142, EC 2.4.2.22, 2.4.2.8). Catalysed by hypoxanthine phosphoribosyltransferase: hpt; xanthine phosphoribosyltransferase: NP440_10635.
- Xanthosine <=> Xanthine. Xanthosine + Orthophosphate <=> Xanthine + alpha-D-Ribose 1-phosphate (R02297, EC 2.4.2.1). Catalysed by purine-nucleoside phosphorylase: NP440_18515; purine-nucleoside phosphorylase: deoD.
- Allantoate => (S)-Ureidoglycine. Allantoate + H2O <=> (S)-Ureidoglycine + Ammonia + CO2 (R02423, EC 3.5.3.9). Catalysed by allantoate deiminase: NP440_16475, NP440_01200.
- Urea => HCO3- + Ammonia. Urea + 2 H2O <=> HCO3- + 2 Ammonia (R13420, EC 3.5.1.5). Catalysed by urease subunit alpha: ureC (NP440_09265); urease subunit beta: ureB (NP440_09260); urease subunit gamma: NP440_09255.
- ATP => dATP. ATP + Formate <=> dATP + CO2 + H2O (R11634, EC 1.1.98.6). Catalysed by ribonucleoside-triphosphate reductase (formate): NP440_17015.
- GMP => IMP. IMP + Ammonia + NADP+ <=> GMP + NADPH + H+ (R01134, EC 1.7.1.7). Catalysed by GMP reductase: guaC (NP440_13415).
- Guanine => GMP. GMP + Diphosphate <=> Guanine + 5-Phospho-alpha-D-ribose 1-diphosphate (R01229, EC 2.4.2.22, 2.4.2.8). Catalysed by hypoxanthine phosphoribosyltransferase: hpt; xanthine phosphoribosyltransferase: NP440_10635.
- dGTP => dGMP. dGTP + H2O <=> dGMP + Diphosphate (R01855, EC 3.6.1.-). Catalysed by XTP/dITP diphosphohydrolase: NP440_12950.
- dGMP <=> dGDP. ATP + dGMP <=> ADP + dGDP (R02090, EC 2.7.4.8). Catalysed by guanylate kinase: gmk.
- N6-Succino-2-amino-2'-deoxyadenylate => dZMP. N6-Succino-2-amino-2'-deoxyadenylate <=> dZMP + Fumarate (R12851, EC 4.3.2.2). Catalysed by adenylosuccinate lyase: purB.
- dZMP => dZDP. dZMP + ATP <=> dZDP + ADP (R12852, EC 2.7.4.8). Catalysed by guanylate kinase: gmk.
- dZDP => dZTP. dZDP + ATP <=> dZTP + ADP (R12853, EC 2.7.4.6). Catalysed by nucleoside-diphosphate kinase: ndk.
- Deoxyguanosine <=> Guanine. Deoxyguanosine + Orthophosphate <=> Guanine + 2-Deoxy-D-ribose 1-phosphate (R01969, EC 2.4.2.1). Catalysed by purine-nucleoside phosphorylase: NP440_18515; purine-nucleoside phosphorylase: deoD.
- GTP => Guanosine 3'-diphosphate 5'-triphosphate. ATP + GTP <=> AMP + Guanosine 3'-diphosphate 5'-triphosphate (R00429, EC 2.7.6.5). Catalysed by GTP diphosphokinase / guanosine-3',5'-bis(diphosphate) 3'-diphosphatase: NP440_12665; GTP pyrophosphokinase: NP440_16005, NP440_00065.
- Guanosine 3'-diphosphate 5'-triphosphate <=> Guanosine 3',5'-bis(diphosphate). Guanosine 3'-diphosphate 5'-triphosphate + H2O <=> Guanosine 3',5'-bis(diphosphate) + Orthophosphate (R03409, EC 3.6.1.11, 3.6.1.40). Catalysed by exopolyphosphatase / guanosine-5'-triphosphate,3'-diphosphate pyrophosphatase: ppx (NP440_18635).
- Guanosine 3',5'-bis(diphosphate) <=> GDP. Guanosine 3',5'-bis(diphosphate) + H2O <=> GDP + Diphosphate (R00336, EC 3.1.7.2). Catalysed by GTP diphosphokinase / guanosine-3',5'-bis(diphosphate) 3'-diphosphatase: NP440_12665.
- GTP => dGTP. GTP + Formate <=> dGTP + CO2 + H2O (R11633, EC 1.1.98.6). Catalysed by ribonucleoside-triphosphate reductase (formate): NP440_17015.
- IDP <=> ITP. ATP + IDP <=> ADP + ITP (R00722, EC 2.7.4.6). Catalysed by nucleoside-diphosphate kinase: ndk.
- ITP => IMP. ITP + H2O <=> IMP + Diphosphate (R00720, EC 3.6.1.66). Catalysed by XTP/dITP diphosphohydrolase: NP440_12950.
- ADP-ribose => D-Ribose 5-phosphate. ADP-ribose + H2O <=> AMP + D-Ribose 5-phosphate (R01054, EC 3.6.1.13, 3.6.1.-). Catalysed by ADP-ribose diphosphatase: NP440_12395.
- alpha-D-Ribose 1-phosphate <=> D-Ribose 5-phosphate (R01057, EC 5.4.2.2, 5.4.2.7). Catalysed by phosphoglucomutase: NP440_03130; phosphopentomutase: deoB (NP440_12365).
- XTP => Xanthosine 5'-phosphate. XTP + H2O <=> Xanthosine 5'-phosphate + Diphosphate (R02720, EC 3.6.1.66). Catalysed by XTP/dITP diphosphohydrolase: NP440_12950.
- dIDP <=> dITP. ATP + dIDP <=> ADP + dITP (R03530, EC 2.7.4.6). Catalysed by nucleoside-diphosphate kinase: ndk.
- dITP => 2'-Deoxyinosine 5'-phosphate. dITP + H2O <=> 2'-Deoxyinosine 5'-phosphate + Diphosphate (R03531, EC 3.6.1.66). Catalysed by XTP/dITP diphosphohydrolase: NP440_12950.
- 2',3'-Cyclic AMP => 3'-AMP. 2',3'-Cyclic AMP + H2O <=> 3'-AMP (R03537, EC 3.1.4.16). Catalysed by 2',3'-cyclic-nucleotide 2'-phosphodiesterase: NP440_14495.
- 2',3'-Cyclic GMP => Guanosine 3'-phosphate. 2',3'-Cyclic GMP + H2O <=> Guanosine 3'-phosphate (R05135, EC 3.1.4.16). Catalysed by 2',3'-cyclic-nucleotide 2'-phosphodiesterase: NP440_14495.
- Sulfate => Adenylyl sulfate. ATP + Sulfate <=> Diphosphate + Adenylyl sulfate (R00529, EC 2.7.7.4). Catalysed by sulfate adenylyltransferase: sat (NP440_10200), sat (NP440_17055).
- Adenylyl sulfate => 3'-Phosphoadenylyl sulfate. ATP + Adenylyl sulfate <=> ADP + 3'-Phosphoadenylyl sulfate (R00509, EC 2.7.1.25). Catalysed by adenylylsulfate kinase: cysC (NP440_10210), cysC (NP440_17045).

[Modules complete in this genome]
- De novo purine biosynthesis, PRPP + glutamine => IMP (M00048)
- Adenine ribonucleotide biosynthesis, IMP => ADP,ATP (M00049)
- Guanine ribonucleotide biosynthesis, IMP => GDP,GTP (M00050)
- Deoxyribonucleotide biosynthesis, ADP/GDP/CDP/UDP => dATP/dGTP/dCTP/dUTP (M00053)
- PRPP biosynthesis, ribose-5P => PRPP (M00005)
